One subsystem of 627089.4 (emmamglass/ProbioticsAndWomensHealth), a genome-scale metabolic model of Mycobacterium simulans: 8 reactions and 8 genes.
The model file names no subsystems; reactions are grouped by the subsystem or pathway that their identifiers have in BiGG, VMH, KEGG or MetaCyc, so a group may be only a fragment of its pathway.
Identifiers like mhad:B586_14430 are KEGG genes, often of other species, which seem to stand in for this genome's matching genes.

1. 1-Deoxy-D-Xylulose-5-Phosphate Synthase, EC 2.2.1.7
   Pyruvate + H+ + Glyceraldehyde3-phosphate => 1-deoxy-D-xylulose5-phosphate + CO2  (cytosol)
   Genes: mhad:B586_14430

2. glycine oxidase, EC 1.4.3.19
   Glycine => Iminoglycine + 2 H+  (cytosol)
   Genes: mit:OCO_46600

3. Hydroxymethylpyrimidine Kinase (Phosphorylating), EC 2.7.1.49
   Toxopyrimidine + ATP <=> ADP + H+ + 4-Amino-5-phosphomethyl-2-methylpyrimidine  (cytosol)
   Genes: mtb:TBMG_00423

4. Hydroxymethylpyrimidine Phosphokinase, EC 2.7.4.7
   4-Amino-5-phosphomethyl-2-methylpyrimidine + ATP <=> ADP + 4-Amino-2-methyl-5-diphosphomethylpyrimidine  (cytosol)
   Genes: mtb:TBMG_00423

5. Tmp-Ppase, EC 2.5.1.3
   4-Methyl-5--2-phosphoethyl-thiazole + 4-Amino-2-methyl-5-diphosphomethylpyrimidine + H+ <=> PPi + Thiamine phosphate  (cytosol)
   Genes: mcub:MCBB_0689 or mchi:AN480_24275

6. ATP:thiamin-phosphate phosphotransferase, EC 2.7.4.16
   Thiamine phosphate + ATP => TPP + ADP  (cytosol)
   Genes: mcz:BN45_51393

7. Thiamin Diphosphate Phosphohydrolase, EC 3.6.1.15
   H2O + TPP <=> Phosphate + H+ + Thiamine phosphate  (cytosol)
   Genes: mmi:MMAR_1319 or psuu:Psuf_007680

8. Rxnqt-4191.D, EC 3.1.3.-, 3.1.3.100, 3.1.3.2
   H2O + Thiamine phosphate => Thiamin + Phosphate + H+  (cytosol)
   Genes: mmi:MMAR_1319 or psuu:Psuf_007680

Subsystem: Thiamine metabolism